A KEGG organism pathway
Organism: Mycolicibacterium vanbaalenii (Prokaryotes > Bacteria > Actinomycetota > Mycolicibacterium)
Projected from a reference pathway through KEGG orthologs, so not all of it need apply to this organism.

Reactions
  L-Asparagine => L-Aspartate. L-Asparagine + H2O <=> L-Aspartate + Ammonia (R00485, EC 3.5.1.1). Catalysed by L-asparaginase: Mvan_2772.
  3-Cyano-L-alanine => gamma-Glutamyl-beta-cyanoalanine. 3-Cyano-L-alanine + L-Glutamate <=> gamma-Glutamyl-beta-cyanoalanine + H2O (R03970, EC 2.3.2.2). Catalysed by gamma-glutamyltranspeptidase / glutathione hydrolase: Mvan_1330.
  3-Aminopropiononitrile => gamma-Glutamyl-beta-aminopropiononitrile. 3-Aminopropiononitrile + L-Glutamate <=> gamma-Glutamyl-beta-aminopropiononitrile + H2O (R03971, EC 2.3.2.2). Catalysed by gamma-glutamyltranspeptidase / glutathione hydrolase: Mvan_1330.
  Glycine <=> L-Serine. 5,10-Methylenetetrahydrofolate + Glycine + H2O <=> Tetrahydrofolate + L-Serine (R00945, EC 2.1.2.1). Catalysed by glycine hydroxymethyltransferase: Mvan_4656.

Name of this pathway: Cyanoamino acid metabolism - Mycolicibacterium vanbaalenii
KEGG pathway mva00460
Class: Metabolism > Metabolism of other amino acids
